A KEGG organism pathway
Organism: Microbacterium plantarum (Prokaryotes > Bacteria > Actinomycetota > Microbacterium)
The steps and any description are KEGG's general ones. This genome's genes are matched to them by orthology.
Only part of this genome's gene assignments is listed here.

## Genes
  secA (VC184_11925): preprotein translocase subunit SecA [K03070; EC 7.4.2.8]
  secE (VC184_03960): preprotein translocase subunit SecE [K03073]
  secF (VC184_06290): preprotein translocase subunit SecF [K03074]
  secG (VC184_05660): preprotein translocase subunit SecG [K03075]
  secY (VC184_13890): preprotein translocase subunit SecY [K03076]
  ffh (VC184_07040): signal recognition particle subunit SRP54 [K03106; EC 3.6.5.4]
  ftsY (VC184_07010): fused signal recognition particle receptor [K03110]
  tatC (VC184_07875): sec-independent protein translocase protein TatC [K03118]
  yidC (VC184_03330): YidC/Oxa1 family membrane protein insertase [K03217]
  yidC (VC184_16315): YidC/Oxa1 family membrane protein insertase [K03217]

Name of this pathway: Bacterial secretion system - Microbacterium plantarum
KEGG pathway mpln03070
Class: Environmental Information Processing > Membrane transport
